Biosynthesis of ansamycins in Cucumis sativus
Subsystem of Path2Models BMID000000142512, a genome-scale metabolic model of Cucumis sativus. It holds 1 reaction and 3 genes.
The model assigns no subsystems; reactions are grouped by the KEGG pathway of their KEGG reaction, so a group may be only a fragment of its pathway. Arrows are two-way because the pipeline did not curate directions.

1. sedoheptulose-7-phosphate:D-glyceraldehyde-3-phosphate glycolaldehydetransferase, EC 2.2.1.-, 2.2.1.1
   sedoheptulose 7-phosphate(2-) + 1-deoxy-1-imino-D-erythrose 4-phosphate <-> 3-amino-3-deoxy-D-fructose 6-phosphate + D-ribose 5-phosphate  (intracellular)
   Genes: LOC101206943 or LOC101206943 or TK or 101229212

Genes: LOC101206943, TK, 101229212